Target: A6J5Q3
Organism: Rattus norvegicus (translated from human by orthology)
Identifier: A6J5Q3

Regulation collected from pathway and interaction resources:
Binding partners, no direction known: A6J690 [HPRD, SPIKE; PMID 16713569]; Sgtb [HuRI, IntAct; PMID 21516116, 32296183]; Ubqln1 [HPRD, HuRI, IntAct, SPIKE; PMID 16189514, 16713569, 21516116, 25416956, 31515488, 32296183]